Glycine biosynthesis in Ancylobacter aquaticus

Class: Amino-acid biosynthesis. Proteins placed by automatic annotation (unreviewed entries).

Sub-pathway: glycine from L-serine
Step 1 of 1: glycine hydroxymethyltransferase (EC 2.1.2.1). Genes: glyA (EV667_2231, A0A4R1I4E4)
  (6R)-5,10-methylene-5,6,7,8-tetrahydrofolate + glycine + H2O = (6S)-5,6,7,8-tetrahydrofolate + L-serine [RHEA:15481]
